Amino acid metabolism > biosynthesis > aspartate family > aspartate-derived amino acids > aspartate kinase
Solanum lycopersicum, MapMan bin assignment (PLAZA 5.0)

Identifier: 4.1.2.2.1
Parent bin: Amino acid metabolism > biosynthesis > aspartate family > aspartate-derived amino acids

Genes assigned to this bin (1):
- LOC101258399 (aspartokinase 2, chloroplastic)
